Organism: Homo sapiens

Components:
1. TAF4 (Transcription initiation factor TFIID subunit 4, UniProt O00268)
2. ARID1A (AT-rich interactive domain-containing protein 1A, UniProt O14497)
3. KPNA5 (Importin subunit alpha-6, UniProt O15131)
4. ATXN7 (Ataxin-7, UniProt O15265)
5. RNMT (mRNA cap guanine-N(7) methyltransferase, UniProt O43148)
6. CCNT1 (Cyclin-T1, UniProt O60563)
7. KPNA6 (Importin subunit alpha-7, UniProt O60684)
8. NOS1AP (Carboxyl-terminal PDZ ligand of neuronal nitric oxide synthase protein, UniProt O75052)
9. SS18L1 (Calcium-responsive transactivator, UniProt O75177)
10. USP1 (Ubiquitin carboxyl-terminal hydrolase 1, UniProt O94782)
11. ACTL6A (Actin-like protein 6A, UniProt O96019)
12. TAF1 (Transcription initiation factor TFIID subunit 1, UniProt P21675)
13. TAF6 (Transcription initiation factor TFIID subunit 6, UniProt P49848)
14. SMARCA2 (SWI/SNF-related matrix-associated actin-dependent regulator of chromatin subfamily A member 2, UniProt P51531)
15. SMARCA4 (SWI/SNF-related matrix-associated actin-dependent regulator of chromatin subfamily A member 4, UniProt P51532)
16. KPNA2 (Importin subunit alpha-1, UniProt P52292)
17. KPNA1 (Importin subunit alpha-5, UniProt P52294)
18. CTDSPL2 (CTD small phosphatase-like protein 2, UniProt Q05D32)
19. SMARCB1 (SWI/SNF-related matrix-associated actin-dependent regulator of chromatin subfamily B member 1, UniProt Q12824)
20. TAF5 (Transcription initiation factor TFIID subunit 5, UniProt Q15542)
21. TAF7 (Transcription initiation factor TFIID subunit 7, UniProt Q15545)
22. TAF9 (Transcription initiation factor TFIID subunit 9, UniProt Q16594)
23. BCL7A (B-cell CLL/lymphoma 7 protein family member A, UniProt Q4VC05)
24. TAF7L (Transcription initiation factor TFIID subunit 7-like, UniProt Q5H9L4)
25. TAF3 (Transcription initiation factor TFIID subunit 3, UniProt Q5VWG9)
26. ARID2 (AT-rich interactive domain-containing protein 2, UniProt Q68CP9)
27. CDCA2 (Cell division cycle-associated protein 2, UniProt Q69YH5)
28. BICRAL (BRD4-interacting chromatin-remodeling complex-associated protein-like, UniProt Q6AI39)
29. SMARCD3 (SWI/SNF-related matrix-associated actin-dependent regulator of chromatin subfamily D member 3, UniProt Q6STE5)
30. SRCAP (Chromatin remodeling protein SRCAP, UniProt Q6ZRS2)
31. TAF8 (Transcription initiation factor TFIID subunit 8, UniProt Q7Z7C8)
32. PBRM1 (Protein polybromo-1, UniProt Q86U86)
33. CARM1 (Histone-arginine methyltransferase CARM1, UniProt Q86X55)
34. PDIK1L (Serine/threonine-protein kinase PDIK1L, UniProt Q8N165)
35. BOD1L1 (Biorientation of chromosomes in cell division protein 1-like 1, UniProt Q8NFC6)
36. ARID1B (AT-rich interactive domain-containing protein 1B, UniProt Q8NFD5)
37. SMARCC2 (SWI/SNF complex subunit SMARCC2, UniProt Q8TAQ2)
38. UBA3 (NEDD8-activating enzyme E1 catalytic subunit, UniProt Q8TBC4)
39. PHF10 (PHD finger protein 10, UniProt Q8WUB8)
40. BCL7C (B-cell CLL/lymphoma 7 protein family member C, UniProt Q8WUZ0)
41. TAF4B (Transcription initiation factor TFIID subunit 4B, UniProt Q92750)
42. DPF1 (Zinc finger protein neuro-d4, UniProt Q92782)
43. DPF2 (Zinc finger protein ubi-d4, UniProt Q92785)
44. SMARCC1 (SWI/SNF complex subunit SMARCC1, UniProt Q92922)
45. SMARCD2 (SWI/SNF-related matrix-associated actin-dependent regulator of chromatin subfamily D member 2, UniProt Q92925)
46. SMARCE1 (SWI/SNF-related matrix-associated actin-dependent regulator of chromatin subfamily E member 1, UniProt Q969G3)
47. TADA1 (Transcriptional adapter 1, UniProt Q96BN2)
48. SMARCD1 (SWI/SNF-related matrix-associated actin-dependent regulator of chromatin subfamily D member 1, UniProt Q96GM5)
49. BCL7B (B-cell CLL/lymphoma 7 protein family member B, UniProt Q9BQE9)
50. SF3B5 (Splicing factor 3B subunit 5, UniProt Q9BWJ5)
51. CDCA7 (Cell division cycle-associated protein 7, UniProt Q9BWT1)
52. SRRT (Serrate RNA effector molecule homolog, UniProt Q9BXP5)
53. BRD9 (Bromodomain-containing protein 9, UniProt Q9H8M2)
54. CHD8 (ATP-dependent chromatin remodeler CHD8, UniProt Q9HCK8)
55. BRD7 (Bromodomain-containing protein 7, UniProt Q9NPI1)
56. BICRA (BRD4-interacting chromatin-remodeling complex-associated protein, UniProt Q9NZM4)
57. NUP50 (Nuclear pore complex protein Nup50, UniProt Q9UKX7)

Evidence: machine learning method evidence used in automatic assertion (ECO:0008004)

Complex: Predicted complex ACTL6A-ARID1A-ARID1B-ARID2 and others
Complex Portal accession: CPX-26094